MapMan bin: RNA biosynthesis > transcriptional regulation > NF-Y transcription factor complex > component NF-YC
Species: Setaria viridis
Database: MapMan bin assignment (PLAZA 5.0)
Identifier: 15.5.49.3
Parent bin: RNA biosynthesis > transcriptional regulation > NF-Y transcription factor complex

Genes assigned to this bin (9):
- Sevir.1G291400
- LOC117853814 (nuclear transcription factor Y subunit C-4)
- LOC117837050 (nuclear transcription factor Y subunit C-2)
- LOC117850895 (nuclear transcription factor Y subunit C-2)
- LOC117859714 (nuclear transcription factor Y subunit C-6)
- LOC117842144 (nuclear transcription factor Y subunit C-6)
- LOC117861644 (uncharacterized LOC117861644)
- LOC117857661 (nuclear transcription factor Y subunit C-4)
- Sevir.2G089200
